Organism: Homo sapiens
Evidence: text mining, prediction, high-throughput screens or automatic expansion of pathway diagrams; not curated as such by hand

Text-mined or predicted regulation:
1. CDK1 (Cyclin-dependent kinase 1) acts on [this gene product] [NetworKIN; PMID 17570479]
2. CDK2 (Cyclin-dependent kinase 2) acts on [this gene product] [NetworKIN; PMID 17570479]
3. GSK3B (Glycogen synthase kinase-3 beta) acts on [this gene product] [NetworKIN; PMID 17570479]
4. MAPK14 (Mitogen-activated protein kinase 14) acts on [this gene product] [NetworKIN; PMID 17570479]
5. RPS6KA1 (Ribosomal protein S6 kinase alpha-1) acts on [this gene product] [NetworKIN; PMID 17570479]
6. AR (Androgen receptor) regulates transcription of [this gene product] [HTRIdb, ReMap, DoRothEA confidence D; PMID 20610535]
7. PROP1 (Homeobox protein prophet of Pit-1) induces transcription of [this gene product] [ExTRI; PMID 20181723]
8. Transcription factors without a cited paper, each regulates transcription of [this gene product]: ARID3A, ASCL1, ATF1, ATF2, BACH1, BATF, BCL11A, CBX2, CDX2, CEBPD, CLOCK, CREB1, CREM, CTCFL, E2F4, E2F6, EBF1, ELF3, ERG, ESRRA, FLI1, FOXA2, FOXK1, FOXM1, FOXP2, GABPA, GATA6, HHEX, HMGN3, HNF4G, HSF1, IRF1, IRF4, JUNB, KDM5B, KLF3, KLF4, KLF9, LEF1, MAX, MAZ, MBD3, MYB, MYC, MYCN, NANOG, NEUROD1, NFE2L2, NFYA, NR1H2, NR2F1, NR2F6, NR5A2, PAX5, PBX3, PGR, PKNOX1, POU2F2, POU5F1, PRDM14, RBPJ, RELA, REST, RFX5, RUNX3, RXRA, SIX2, SOX13, SOX9, SP1, SRF, STAT5A, TBP, TBX21, TCF12, TCF3, TERF2, TFAP4, THAP1, TWIST1, USF1, USF2, VDR, YY1, ZBTB33, ZBTB7A, ZEB1, ZNF217, ZNF384, ZNF740, ZNF750, ZNF92, ZZZ3 [ReMap, DoRothEA confidence D]; BCL6, MXI1, PBX2 [HOCOMOCO, ReMap, DoRothEA confidence C]; BHLHE40, ETV4, FOXK2, MNT, RARA, SMAD3, STAT3 [ARACNe-GTEx, ReMap, DoRothEA confidence C]; CEBPA, CTCF, E2F1, EGR1, ESR1, ETS1, FOXA1, GATA3, HNF4A, MITF, SPI1, TFAP2C [PAZAR, ReMap, DoRothEA confidence B]; FOS, GATA2, STAT1, TAL1 [PAZAR, DoRothEA confidence D]; NFYB, TCF4 [ENCODE-proximal, ReMap, DoRothEA confidence D]; RUNX1, ZNF263 [ARACNe-GTEx, PAZAR, ReMap, DoRothEA confidence B]; TCF7L2 [HOCOMOCO, JASPAR, ReMap, DoRothEA confidence C]
9. Phosphorylation at Ser240 by RPS6KA1 [KEA; PMID 17570479]
10. Phosphorylation at Ser263 by CDK2 [KEA; PMID 17570479]; GSK3B [KEA; PMID 17570479]
11. Phosphorylation at Ser267 by CDK1 [KEA; PMID 17570479]; GSK3B [KEA; PMID 17570479]
12. Phosphorylation at Ser286 by CDK2 [KEA; PMID 17570479]; GSK3B [KEA; PMID 17570479]; MAPK14 [KEA; PMID 17570479]

Target: TLE3
Identifier: Q04726
Protein name: Transducin-like enhancer protein 3